Organism: Candidatus Sumerlaea chitinivorans, genome GCA_003290465.1 (Other_Bacteria); 5 of 8 orthologous groups of one pathway present.

- Pgl, 6-phosphogluconolactonase (COG0363; EC 3.1.1.31): BRCON_2637 (AXA37379.1, 273 aa)
  6-phospho-D-glucono-1,5-lactone + H2O = 6-phospho-D-gluconate + H(+)
- Rpe, Ribulose-5-phosphate 3-epimerase (COG0036; EC 5.1.3.1): BRCON_0763 (AXA35540.1, 224 aa)
  D-ribulose 5-phosphate = D-xylulose 5-phosphate
- RpiB, Ribose 5-phosphate isomerase B (COG0698; EC 5.3.1.6): BRCON_0791 (AXA35568.1, 151 aa), BRCON_2839 (AXA37581.1, 191 aa)
  aldehydo-D-ribose 5-phosphate = D-ribulose 5-phosphate
- TktA, Transketolase (COG0021; EC 2.2.1.1): BRCON_1023 (AXA35800.1, 617 aa)
  D-sedoheptulose 7-phosphate + D-glyceraldehyde 3-phosphate = aldehydo-D-ribose 5-phosphate + D-xylulose 5-phosphate
- TalB, Transaldolase (COG0176; EC 2.2.1.2): BRCON_1022 (AXA35799.1, 948 aa)
  D-sedoheptulose 7-phosphate + D-glyceraldehyde 3-phosphate = D-erythrose 4-phosphate + beta-D-fructose 6-phosphate
Not found in this genome: Zwf (COG0364), Gnd (COG0362), RpiA (COG0120)

Pathway or system: Pentose phosphate pathway.
